Proline degradation in Pengzhenrongella sicca LRZ-2

Genome GCF_017569225.1 (Actinomycetota); 2 of 2 orthologous groups present.

- AdhE, Succinate-semialdehyde dehydrogenase (COG1012; EC 1.2.1.16): J4E96_RS02550 (WP_227424235.1, 549 aa), J4E96_RS03500 (WP_227425648.1, 514 aa), J4E96_RS04170 (WP_227424528.1, 1103 aa), J4E96_RS06030 (WP_227424865.1, 519 aa), J4E96_RS06290 (WP_227424917.1, 488 aa), J4E96_RS06455 (WP_227424948.1, 490 aa), J4E96_RS15770 (WP_227425791.1, 901 aa), J4E96_RS19670 (WP_227423709.1, 507 aa)
  (1) succinate semialdehyde + NADP(+) + H2O = succinate + NADPH + 2 H(+). (2) succinate semialdehyde + NAD(+) + H2O = succinate + NADH + 2 H(+)
- PutA, Proline dehydrogenase (COG0506; EC 1.5.5.2): J4E96_RS04170 (WP_227424528.1, 1103 aa)
  L-proline + a quinone = (S)-1-pyrroline-5-carboxylate + a quinol + H(+)
